MapMan bin: RNA processing > RNA 3'-end processing > snRNA maturation > DSP snRNA processing complex
Species: Coffea canephora
Database: MapMan bin assignment (PLAZA 5.0)
Identifier: 16.3.2.1
Parent bin: RNA processing > RNA 3'-end processing > snRNA maturation
Child terms with annotated genes: RNA processing > RNA 3'-end processing > snRNA maturation > DSP snRNA processing complex > component DSP1 (1); RNA processing > RNA 3'-end processing > snRNA maturation > DSP snRNA processing complex > component DSP2 (2); RNA processing > RNA 3'-end processing > snRNA maturation > DSP snRNA processing complex > component DSP3/SIEL (1); RNA processing > RNA 3'-end processing > snRNA maturation > DSP snRNA processing complex > component DSP4 (2); RNA processing > RNA 3'-end processing > snRNA maturation > DSP snRNA processing complex > nuclease component CPSF73-I (1)

RNA processing > RNA 3'-end processing > snRNA maturation > DSP snRNA processing complex > component DSP1 (1):
Cc04_g10880

RNA processing > RNA 3'-end processing > snRNA maturation > DSP snRNA processing complex > component DSP2 (2):
- Cc04_g16190
- Cc01_g00100

RNA processing > RNA 3'-end processing > snRNA maturation > DSP snRNA processing complex > component DSP3/SIEL (1):
- Cc06_g00730

RNA processing > RNA 3'-end processing > snRNA maturation > DSP snRNA processing complex > component DSP4 (2):
Cc02_g29630, Cc07_g20890

RNA processing > RNA 3'-end processing > snRNA maturation > DSP snRNA processing complex > nuclease component CPSF73-I (1):
- Cc02_g22840
